LPS core biosynthesis in Hippea maritima DSM 10411

Class: Bacterial outer membrane biogenesis. Proteins placed by automatic annotation (unreviewed entries).

Member: lipid IVA 3-deoxy-D-manno-octulosonic acid transferase (EC 2.4.99.12). Genes: Hipma_1300 (F2LXE4)
  lipid IVA (E. coli) + CMP-3-deoxy-beta-D-manno-octulosonate = alpha-Kdo-(2->6)-lipid IVA (E. coli) + CMP + H(+) [RHEA:28066]
